One subsystem of AGORA2 Escherichia coli ERR2221401, a genome-scale metabolic model of Escherichia coli ERR2221401, version 2.01: 35 reactions and 22 genes.

1. Ethanolamine ammonia-lyase, EC 4.3.1.7
   Ethanolamine -> Acetaldehyde + Ammonium  (cytosol)
   Genes: ERR2221401.contigs.RAST.CDS.4354 or ERR2221401.contigs.RAST.CDS.4353

2. glucosamine-1-phosphate N-acetyltransferase, EC 2.3.1.157
   Acetyl-CoA + D-Glucosamine 1-phosphate -> N-Acetyl-D-glucosamine 1-phosphate + CoA + H+  (cytosol)
   Genes: ERR2221401.contigs.RAST.CDS.696 and ERR2221401.contigs.RAST.CDS.696

3. glutamine synthetase (uaaAgld), EC 6.3.1.2
   ATP + Ammonium + Undecaprenyl-diphospho-N-acetylmuramoyl-(N-acetylglucosamine)-L-alanyl-D-glutamyl-L-lysyl-D-alanyl-D-alanine -> ADP + H+ + phosphate + Undecaprenyl-diphospho-N-acetylmuramoyl-(N-acetylglucosamine)-L-alanyl-D-glutaminyl-L-lysyl-D-alanyl-D-alanine  (cytosol)
   Genes: ERR2221401.contigs.RAST.CDS.554

4. 3-hydroxybutyryl-CoA dehydrogenase, EC 1.1.1.157
   3-hydroxyadipyl-CoA + NAD+ -> 2 H+ + NADH + 3-Oxoadipyl-CoA  (cytosol)

5. Hexadecanoyl(palmitoyl)-glycerol-3-phosphate O-acyltransferase
   Glycerol 3-phosphate + fa6coa,Iso-C16:0 CoA Isohexadecanoyl-CoA <-> 1-hexadecanoyl-sn-glycerol 3-phosphate + CoA  (cytosol)
   Genes: ERR2221401.contigs.RAST.CDS.2809 or (ERR2221401.contigs.RAST.CDS.3745 and ERR2221401.contigs.RAST.CDS.2900)

6. phosphoglucosamine mutase, EC 5.4.2.10
   D-Glucosamine 1-phosphate <-> D-Glucosamine 6-phosphate  (cytosol)
   Genes: ERR2221401.contigs.RAST.CDS.3862

7. Stearoyl-glycerol-3-phosphate O-acyltransferase
   Glycerol 3-phosphate + Stearoyl-CoA (n-C18:0CoA) -> 1-octadecanoyl-sn-glycerol 3-phosphate + CoA  (cytosol)
   Genes: ERR2221401.contigs.RAST.CDS.2809 or (ERR2221401.contigs.RAST.CDS.3745 and ERR2221401.contigs.RAST.CDS.2900)

8. Tetradecanoyl-CoA(myristoyl)-glycerol-3-phosphate O-acyltransferase
   Glycerol 3-phosphate + Tetradecanoyl-CoA (n-C14:0CoA) <-> 1-tetradecanoyl-sn-glycerol 3-phosphate + CoA  (cytosol)
   Genes: ERR2221401.contigs.RAST.CDS.2809 or (ERR2221401.contigs.RAST.CDS.2900 and ERR2221401.contigs.RAST.CDS.3745)

9. dTDP-4-amino-4,6-dideoxy-D-glucose transaminase, EC 2.6.1.59
   dTDP-4-dehydro-6-deoxy-alpha-D-glucose(2-) + L-glutamate -> 2-Oxoglutarate + dTDP-4-amino-4,6-dideoxy-D-galactose  (cytosol)
   Genes: ERR2221401.contigs.RAST.CDS.3512

10. dTDP-4-amino-4,6-dideoxy-D-glucose acetyltransferase, EC 2.3.1.210
   Acetyl-CoA + dTDP-4-amino-4,6-dideoxy-D-galactose -> CoA + dTDP-4-acetamido-4,6-dideoxy-D-galactose + H+  (cytosol)
   Genes: ERR2221401.contigs.RAST.CDS.3513

11. DTDP-4-Dehydrorhamnose 3, 5-Epimerase, EC 5.1.3.13
   dTDP-4-dehydro-6-deoxy-alpha-D-glucose(2-) -> dTDP-4-dehydro-6-deoxy-L-mannose(2-)  (cytosol)
   Genes: ERR2221401.contigs.RAST.CDS.896

12. myristoyl-lipoteichoic acid synthesis (n=24), linked, N-acetylglucosamine substituted, EC 2.7.8.-
   Myristoyllipoteichoic acid (n=24), linked, unsubstituted + 24 UDP-N-acetyl-alpha-D-glucosamine(2-) <-> 24 H+ + Myristoyllipoteichoic acid (n=24), linked, N-acetyl-D-glucosamine + 24 UDP  (cytosol)
   Genes: ERR2221401.contigs.RAST.CDS.3519

13. palmitoyl-lipoteichoic acid synthesis (n=24), linked, N-acetylglucosamine substituted, EC 2.7.8.-
   Palmitoyllipoteichoic acid (n=24), linked, unsubstituted + 24 UDP-N-acetyl-alpha-D-glucosamine(2-) <-> 24 H+ + Palmitoyllipoteichoic acid (n=24), linked, N-acetyl-D-glucosamine + 24 UDP  (cytosol)
   Genes: ERR2221401.contigs.RAST.CDS.3519

14. stearoyl-lipoteichoic acid synthesis (n=24), linked, N-acetylglucosamine substituted, EC 2.7.8.-
   Stearoyllipoteichoic acid (n=24), linked, unsubstituted + 24 UDP-N-acetyl-alpha-D-glucosamine(2-) <-> 24 H+ + Stearoyllipoteichoic acid (n=24), linked, N-acetyl-D-glucosamine + 24 UDP  (cytosol)
   Genes: ERR2221401.contigs.RAST.CDS.3519

15. anteisopentadecanoyl-lipoteichoic acid synthesis (n=24), linked, N-acetylglucosamine substituted, EC 2.7.8.-
   Anteisopentadecanoyllipoteichoic acid (n=24), linked, unsubstituted + 24 UDP-N-acetyl-alpha-D-glucosamine(2-) <-> Anteisopentadecanoyllipoteichoic acid (n=24), linked, N-acetyl-D-glucosamine + 24 H+ + 24 UDP  (cytosol)
   Genes: ERR2221401.contigs.RAST.CDS.3519

16. anteisoheptadecanoyl-lipoteichoic acid synthesis (n=24), linked, N-acetylglucosamine substituted, EC 2.7.8.-
   Anteisoheptadecanoyllipoteichoic acid (n=24), linked, unsubstituted + 24 UDP-N-acetyl-alpha-D-glucosamine(2-) <-> Anteisoheptadecanoyllipoteichoic acid (n=24), linked, N-acetyl-D-glucosamine + 24 H+ + 24 UDP  (cytosol)
   Genes: ERR2221401.contigs.RAST.CDS.3519

17. isotetradecanoyl-lipoteichoic acid synthesis (n=24), linked, N-acetylglucosamine substituted, EC 2.7.8.-
   Isotetradecanoyllipoteichoic acid (n=24), linked, unsubstituted + 24 UDP-N-acetyl-alpha-D-glucosamine(2-) <-> 24 H+ + Isotetradecanoyllipoteichoic acid (n=24), linked, N-acetyl-D-glucosamine + 24 UDP  (cytosol)
   Genes: ERR2221401.contigs.RAST.CDS.3519

18. isopentadecanoyl-lipoteichoic acid synthesis (n=24), linked, N-acetylglucosamine substituted, EC 2.7.8.-
   Isopentadecanoyllipoteichoic acid (n=24), linked, unsubstituted + 24 UDP-N-acetyl-alpha-D-glucosamine(2-) <-> 24 H+ + Isopentadecanoyllipoteichoic acid (n=24), linked, N-acetyl-D-glucosamine + 24 UDP  (cytosol)
   Genes: ERR2221401.contigs.RAST.CDS.3519

19. isohexadecanoyl-lipoteichoic acid synthesis (n=24), linked, N-acetylglucosamine substituted, EC 2.7.8.-
   Isohexadecanoyllipoteichoic acid (n=24), linked, unsubstituted + 24 UDP-N-acetyl-alpha-D-glucosamine(2-) <-> 24 H+ + Isohexadecanoyllipoteichoic acid (n=24), linked, N-acetyl-D-glucosamine + 24 UDP  (cytosol)
   Genes: ERR2221401.contigs.RAST.CDS.3519

20. isoheptadecanoyl-lipoteichoic acid synthesis (n=24), linked, N-acetylglucosamine substituted, EC 2.7.8.-
   Isoheptadecanoyllipoteichoic acid (n=24), linked, unsubstituted + 24 UDP-N-acetyl-alpha-D-glucosamine(2-) <-> 24 H+ + Isoheptadecanoyllipoteichoic acid (n=24), linked, N-acetyl-D-glucosamine + 24 UDP  (cytosol)
   Genes: ERR2221401.contigs.RAST.CDS.3519

21. UDP-N-acetylenolpyruvoylglucosamine reductase, EC 1.1.1.158
   H+ + NADPH + UDP-N-acetyl-3-O-(1-carboxyvinyl)-D-glucosamine -> NADP+ + UDP-N-acetylmuramate  (cytosol)
   Genes: ERR2221401.contigs.RAST.CDS.577

22. UDP-N-acetylmuramoyl-L-alanine synthetase, EC 6.3.2.8
   L-alanine + ATP + UDP-N-acetylmuramate -> ADP + H+ + phosphate + UDP-N-acetylmuramoyl-L-alanine  (cytosol)
   Genes: ERR2221401.contigs.RAST.CDS.4741

23. UDP-N-acetylmuramoyl-L-alanyl-D-glutamate synthetase, EC 6.3.2.9
   ATP + D-Glutamate + UDP-N-acetylmuramoyl-L-alanine -> ADP + H+ + phosphate + UDP-N-acetylmuramoyl-L-alanyl-D-glutamate  (cytosol)
   Genes: ERR2221401.contigs.RAST.CDS.4738

24. UDP-N-acetylmuramoyl-L-alanyl-D-glutamyl-meso-2,6-diaminopimelate synthetase, EC 6.3.2.13
   meso-2,6-Diaminoheptanedioate + ATP + UDP-N-acetylmuramoyl-L-alanyl-D-glutamate -> ADP + H+ + phosphate + UDP-N-acetylmuramoyl-L-alanyl-D-gamma-glutamyl-meso-2,6-diaminopimelate  (cytosol)
   Genes: ERR2221401.contigs.RAST.CDS.4735

25. UDP-N-acetylmuramoyl-L-alanyl-D-glutamyl-meso-2,6-diaminopimeloyl-D-alanyl-D-alanine synthetase, EC 6.3.2.15
   D-Alanyl-D-alanine + ATP + UDP-N-acetylmuramoyl-L-alanyl-D-gamma-glutamyl-meso-2,6-diaminopimelate -> ADP + H+ + phosphate + UDP-N-acetylmuramoyl-L-alanyl-D-glutamyl-meso-2,6-diaminopimeloyl-D-alanyl-D-alanine  (cytosol)

26. phospho-N-acetylmuramoyl-pentapeptide-transferase (meso-2,6-diaminopimelate), EC 2.7.8.13
   Undecaprenyl phosphate + UDP-N-acetylmuramoyl-L-alanyl-D-glutamyl-meso-2,6-diaminopimeloyl-D-alanyl-D-alanine -> Undecaprenyl-diphospho-N-acetylmuramoyl-L-alanyl-D-glutamyl-meso-2,6-diaminopimeloyl-D-alanyl-D-alanine + UMP  (cytosol)
   Genes: ERR2221401.contigs.RAST.CDS.4737

27. UDP-N-acetylglucosamine-N-acetylmuramyl-(pentapeptide)pyrophosphoryl-undecaprenol N-acetylglucosamine transferase, EC 2.4.1.227
   UDP-N-acetyl-alpha-D-glucosamine(2-) + Undecaprenyl-diphospho-N-acetylmuramoyl-L-alanyl-D-glutamyl-meso-2,6-diaminopimeloyl-D-alanyl-D-alanine -> H+ + Undecaprenyl-diphospho-N-acetylmuramoyl-(N-acetylglucosamine)-L-ala-D-glu-meso-2,6-diaminopimeloyl-D-ala-D-ala + UDP  (cytosol)
   Genes: ERR2221401.contigs.RAST.CDS.4740

28. glutamine synthetase (uaagmda), EC 6.3.1.2
   ATP + Ammonium + Undecaprenyl-diphospho-N-acetylmuramoyl-(N-acetylglucosamine)-L-ala-D-glu-meso-2,6-diaminopimeloyl-D-ala-D-ala -> ADP + H+ + phosphate + Undecaprenyl-diphospho-N-acetylmuramoyl-(N-acetylglucosamine)-L-alanyl-D-glutaminyl-meso-2,6-diaminopimeloyl-D-alanyl-D-alanine  (cytosol)
   Genes: ERR2221401.contigs.RAST.CDS.554

29. Peptidoglycan subunit synthesis
   Peptidoglycan polymer (n-1 subunits) + H+ + Undecaprenyl-diphospho-N-acetylmuramoyl-(N-acetylglucosamine)-L-ala-D-glu-meso-2,6-diaminopimeloyl-D-ala-D-ala -> Peptidoglycan polymer (n subunits) + CO2 + Undecaprenyl diphosphate  (cytosol)
   Genes: ERR2221401.contigs.RAST.CDS.1549 or ERR2221401.contigs.RAST.CDS.4797

30. undecaprenyl-diphosphatase, EC 3.6.1.27
   H2O + Undecaprenyl diphosphate -> H+ + phosphate + Undecaprenyl phosphate  (cytosol)
   Genes: ERR2221401.contigs.RAST.CDS.3743

31. UDP-N-acetylglucosamine:undecaprenylphosphate N-acetylglucosamine -1-phosphate transferase, EC 2.7.8.33
   UDP-N-acetyl-alpha-D-glucosamine(2-) + Undecaprenyl phosphate -> UMP + Undecaprenyl diphospho N-acetyl-glucosamine  (cytosol)
   Genes: ERR2221401.contigs.RAST.CDS.3519

32. phospho-N-acetylmuramoyl-pentapeptide-transferase (gamma-glutamate), EC 2.7.8.13
   UDP-N-acetylmuramoyl-L-alanyl-gamma-D-glutamyl-L-lysyl-D-alanyl-D-alanine + Undecaprenyl phosphate -> Undecaprenyl-diphospho-N-acetylmuramoyl-L-alanyl-gamma-D-glutamyl-L-lysyl-D-alanyl-D-alanine + UMP  (cytosol)
   Genes: ERR2221401.contigs.RAST.CDS.4737

33. UDP-N-acetylglucosamine-N-acetylmuramyl-(pentapeptide)pyrophosphoryl-undecaprenol N-acetylglucosamine transferase, EC 2.4.1.227
   Undecaprenyl-diphospho-N-acetylmuramoyl-L-alanyl-gamma-D-glutamyl-L-lysyl-D-alanyl-D-alanine + UDP-N-acetyl-alpha-D-glucosamine(2-) -> H+ + Undecaprenyl-diphospho-N-acetylmuramoyl-(N-acetylglucosamine)-L-alanyl-gamma-D-glutamyl-L-lysyl-D-alanyl-D-alanine + UDP  (cytosol)
   Genes: ERR2221401.contigs.RAST.CDS.4740

34. glutamine synthetase (uaaGgla), EC 6.3.1.2
   ATP + Ammonium + Undecaprenyl-diphospho-N-acetylmuramoyl-(N-acetylglucosamine)-L-alanyl-gamma-D-glutamyl-L-lysyl-D-alanyl-D-alanine -> ADP + H+ + phosphate + Undecaprenyl-diphospho-N-acetylmuramoyl-(N-acetylglucosamine)-L-alanyl-D-isoglutaminyl-L-lysyl-D-alanyl-D-alanine  (cytosol)
   Genes: ERR2221401.contigs.RAST.CDS.554

35. Undecaprenyl diphosphate synthase, EC 2.5.1.31
   Farnesyl diphosphate + 8 Isopentenyl diphosphate -> 8 Diphosphate + Undecaprenyl diphosphate  (cytosol)
   Genes: ERR2221401.contigs.RAST.CDS.4823

Genes: ERR2221401.contigs.RAST.CDS.3519, ERR2221401.contigs.RAST.CDS.4354, ERR2221401.contigs.RAST.CDS.4353, ERR2221401.contigs.RAST.CDS.696, ERR2221401.contigs.RAST.CDS.554, ERR2221401.contigs.RAST.CDS.2809, ERR2221401.contigs.RAST.CDS.3745, ERR2221401.contigs.RAST.CDS.2900, ERR2221401.contigs.RAST.CDS.4737, ERR2221401.contigs.RAST.CDS.1549, ERR2221401.contigs.RAST.CDS.4797, ERR2221401.contigs.RAST.CDS.3862, ERR2221401.contigs.RAST.CDS.3513, ERR2221401.contigs.RAST.CDS.3512, ERR2221401.contigs.RAST.CDS.896, ERR2221401.contigs.RAST.CDS.4735, ERR2221401.contigs.RAST.CDS.4740, ERR2221401.contigs.RAST.CDS.4738, ERR2221401.contigs.RAST.CDS.4741, ERR2221401.contigs.RAST.CDS.577, ERR2221401.contigs.RAST.CDS.3743, ERR2221401.contigs.RAST.CDS.4823

Subsystem: Cell wall biosynthesis